One subsystem of EMBL GEMs Pediococcus cellicola DSM 17757, a genome-scale metabolic model of Pediococcus cellicola DSM 17757: 8 reactions and 6 genes.
The model file names no subsystems; reactions are grouped by the subsystem or pathway that their identifiers have in BiGG, VMH, KEGG or MetaCyc, so a group may be only a fragment of its pathway.

1. Tetrahydrodipicolinate acetyltransferase, EC 2.3.1.-, 2.3.1.89
   Acetyl-CoA + H2O + 2,3,4,5-Tetrahydrodipicolinate -> Coenzyme A + N Acetyl L 2 amino 6 oxopimelate  (cytosol)
   Genes: WP_057749355.1

2. Acetyl L L diaminopimelate aminotransferase
   L-Glutamate + N Acetyl L 2 amino 6 oxopimelate -> 2-Oxoglutarate + N6 Acetyl LL 2 6 diaminopimelate  (cytosol)
   Genes: WP_083490536.1

3. N6 acetyl LL 2 6 diaminoheptanedioate amidohydrolase
   H2O + N6 Acetyl LL 2 6 diaminopimelate <-> LL-2,6-Diaminoheptanedioate + Acetate  (cytosol)
   Genes: WP_057749353.1

4. Tryptophanase  L cysteine, EC 4.4.1.1, 4.4.1.28, 4.4.1.8
   L-Cysteine + H2O -> H+ + Hydrogen sulfide + Ammonium + Pyruvate  (cytosol)
   Genes: WP_057752815.1

5. L methionine R oxide reductase  trdrd
   Reduced thioredoxin + L methionine R oxide -> H2O + L-Methionine + Oxidized thioredoxin  (cytosol)
   Genes: WP_057748122.1

6. L methionine R oxide  H2O2
   Hydrogen peroxide + L-Methionine -> H2O + L methionine R oxide  (cytosol)
   Genes: WP_057748122.1

7. L methionine S oxide reductase  H2O2
   Hydrogen peroxide + L-Methionine -> H2O + L Methionine S oxide  (cytosol)
   Genes: WP_057748125.1

8. L methionine S oxide reductase  trdrd, EC 1.8.4.13, 1.8.4.14
   Reduced thioredoxin + L Methionine S oxide -> H2O + L-Methionine + Oxidized thioredoxin  (cytosol)
   Genes: WP_057748125.1

Genes: WP_057749353.1, WP_057749355.1, WP_083490536.1, WP_057748122.1, WP_057748125.1, WP_057752815.1

Subsystem: Amino acids and related molecules